Propanoyl-CoA degradation in Sphaerotilus hippei

Class: Metabolic intermediate metabolism. Proteins placed by automatic annotation (unreviewed entries).

Sub-pathway: succinyl-CoA from propanoyl-CoA
Step 1 of 3: propionyl-CoA carboxylase (EC 6.4.1.3). Genes: C7444_12167 (A0A318GV55)
  propanoyl-CoA + hydrogencarbonate + ATP = (S)-methylmalonyl-CoA + ADP + phosphate + H(+) [RHEA:23720]
